# Cell cycle organisation > organelle division > plastid division > regulatory protein (GC1/SulA)

Organism: Trifolium pratense
Source: MapMan bin assignment (PLAZA 5.0)

Genes assigned to this bin (1):
- TPR.G28159

Identifier: 13.6.1.5
Parent bin: Cell cycle organisation > organelle division > plastid division
